A KEGG organism pathway
Organism: Alicycliphilus denitrificans BC (Prokaryotes > Bacteria > Betaproteobacteria > Alicycliphilus)
Genes are placed on KEGG's reference pathway by orthology. The organism may not use every step.

## Reactions
  L-Aspartate => 4-Phospho-L-aspartate. ATP + L-Aspartate <=> ADP + 4-Phospho-L-aspartate (R00480, EC 2.7.2.4). Catalysed by aspartate kinase: Alide_2123.
  Sulfate => Adenylyl sulfate. ATP + Sulfate <=> Diphosphate + Adenylyl sulfate (R00529, EC 2.7.7.4). Catalysed by sulfate adenylyltransferase subunit 1: Alide_1791; sulfate adenylyltransferase subunit 2: Alide_1792.
  Pyruvate + L-Aspartate 4-semialdehyde => (2S,4S)-4-Hydroxy-2,3,4,5-tetrahydrodipicolinate. L-Aspartate 4-semialdehyde + Pyruvate <=> (2S,4S)-4-Hydroxy-2,3,4,5-tetrahydrodipicolinate + H2O (R10147, EC 4.3.3.7). Catalysed by 4-hydroxy-tetrahydrodipicolinate synthase: Alide_3265, Alide_3453, Alide_1102, Alide_2441.
  (2S,4S)-4-Hydroxy-2,3,4,5-tetrahydrodipicolinate => 2,3,4,5-Tetrahydrodipicolinate. 2,3,4,5-Tetrahydrodipicolinate + NAD+ + H2O <=> (2S,4S)-4-Hydroxy-2,3,4,5-tetrahydrodipicolinate + NADH + H+ (R04198, EC 1.17.1.8). Catalysed by 4-hydroxy-tetrahydrodipicolinate reductase: Alide_4120.
  (2S,4S)-4-Hydroxy-2,3,4,5-tetrahydrodipicolinate => 2,3,4,5-Tetrahydrodipicolinate. 2,3,4,5-Tetrahydrodipicolinate + NADP+ + H2O <=> (2S,4S)-4-Hydroxy-2,3,4,5-tetrahydrodipicolinate + NADPH + H+ (R04199, EC 1.17.1.8). Catalysed by 4-hydroxy-tetrahydrodipicolinate reductase: Alide_4120.
  (S)-4-Hydroxymandelate => 4-Hydroxyphenylglyoxylate. (S)-4-Hydroxymandelate + Oxygen <=> 4-Hydroxyphenylglyoxylate + Hydrogen peroxide (R06633, EC 1.1.3.46). Catalysed by 4-hydroxymandelate oxidase: Alide_0615.

## Other genes on the map
  Alide_3143: aspartate-semialdehyde dehydrogenase [K00133; EC 1.2.1.11]

This pathway is Monobactam biosynthesis - Alicycliphilus denitrificans BC.
KEGG pathway adn00261
Class: Metabolism > Biosynthesis of other secondary metabolites
